A KEGG organism pathway
Organism: Panacibacter ginsenosidivorans (Prokaryotes > Bacteria > Bacteroidota > Panacibacter)
Genes are placed on KEGG's reference pathway by orthology. The organism may not use every step.

## Reaction sequence 1 (genes listed for only part of it)
Step 1: GTP => Formamidopyrimidine nucleoside triphosphate. GTP + H2O <=> Formamidopyrimidine nucleoside triphosphate (R00428, EC 3.5.4.16). Catalysed by GTP cyclohydrolase IA: folE (FRZ67_22780).
Step 2: Formamidopyrimidine nucleoside triphosphate => 2,5-Diaminopyrimidine nucleoside triphosphate. Formamidopyrimidine nucleoside triphosphate + H2O <=> 2,5-Diaminopyrimidine nucleoside triphosphate + Formate (R05046, EC 3.5.4.16). Catalysed by GTP cyclohydrolase IA: folE.
Step 3: 2,5-Diaminopyrimidine nucleoside triphosphate <=> 2,5-Diamino-6-(5'-triphosphoryl-3',4'-trihydroxy-2'-oxopentyl)-amino-4-oxopyrimidine (R05048, EC 3.5.4.16). Catalysed by GTP cyclohydrolase IA: folE.
Step 4: 2,5-Diamino-6-(5'-triphosphoryl-3',4'-trihydroxy-2'-oxopentyl)-amino-4-oxopyrimidine => 7,8-Dihydroneopterin 3'-triphosphate. 7,8-Dihydroneopterin 3'-triphosphate + H2O <=> 2,5-Diamino-6-(5'-triphosphoryl-3',4'-trihydroxy-2'-oxopentyl)-amino-4-oxopyrimidine (R04639, EC 3.5.4.16). Catalysed by GTP cyclohydrolase IA: folE.
Step 5: 7,8-Dihydroneopterin 3'-triphosphate => Dihydroneopterin phosphate. Reaction R04638. No gene is listed for this step.
Step 6: Dihydroneopterin phosphate => 7,8-Dihydroneopterin. Reaction R04621. No gene is listed for this step.
  Alternative to steps 5-6: 7,8-Dihydroneopterin 3'-triphosphate => 7,8-Dihydroneopterin. 7,8-Dihydroneopterin 3'-triphosphate + 3 H2O <=> 7,8-Dihydroneopterin + 3 Orthophosphate (R04620, EC 3.1.3.1). Catalysed by alkaline phosphatase D: FRZ67_16845.
Step 7: 7,8-Dihydroneopterin => 6-(Hydroxymethyl)-7,8-dihydropterin. 7,8-Dihydroneopterin <=> Glycolaldehyde + 6-(Hydroxymethyl)-7,8-dihydropterin (R03504, EC 4.1.2.25). Catalysed by 7,8-dihydroneopterin aldolase/epimerase/oxygenase: FRZ67_06320.
Step 8: 6-(Hydroxymethyl)-7,8-dihydropterin => 6-Hydroxymethyl-7,8-dihydropterin diphosphate. ATP + 6-(Hydroxymethyl)-7,8-dihydropterin <=> AMP + 6-Hydroxymethyl-7,8-dihydropterin diphosphate (R03503, EC 2.7.6.3). Catalysed by 2-amino-4-hydroxy-6-hydroxymethyldihydropteridine diphosphokinase: folK (FRZ67_03520).
Step 9: From the product of step 7: 6-(Hydroxymethyl)-7,8-dihydropterin => Dihydropteroate. 6-(Hydroxymethyl)-7,8-dihydropterin + 4-Aminobenzoate <=> Dihydropteroate + H2O (R03066, EC 2.5.1.15). Catalysed by dihydropteroate synthase: folP (FRZ67_17535).
Step 10: From the product of step 8: 6-Hydroxymethyl-7,8-dihydropterin diphosphate => Dihydropteroate. 6-Hydroxymethyl-7,8-dihydropterin diphosphate + 4-Aminobenzoate <=> Diphosphate + Dihydropteroate (R03067, EC 2.5.1.15). Catalysed by dihydropteroate synthase: folP.
Step 11: Dihydropteroate => Dihydrofolate. ATP + Dihydropteroate + L-Glutamate <=> ADP + Orthophosphate + Dihydrofolate (R02237, EC 6.3.2.12, 6.3.2.17). Catalysed by dihydrofolate synthase / folylpolyglutamate synthase: FRZ67_03335.
Step 12: Dihydrofolate <=> Tetrahydrofolate. Tetrahydrofolate + NAD+ <=> Dihydrofolate + NADH + H+ (R00936, EC 1.5.1.3). Catalysed by dihydrofolate reductase: FRZ67_08440. Alternatively: Tetrahydrofolate + NADP+ <=> Dihydrofolate + NADPH + H+ (R00939, EC 1.5.1.3). Catalysed by dihydrofolate reductase: FRZ67_08440.

## Reaction sequence 2 (genes listed for only part of it)
Step 1: GTP => Formamidopyrimidine nucleoside triphosphate. Reaction R00428 (folE), as in step 1 of reaction sequence 1.
Step 2: Formamidopyrimidine nucleoside triphosphate => 2,5-Diaminopyrimidine nucleoside triphosphate. Reaction R05046 (folE), as in step 2 of reaction sequence 1.
Step 3: 2,5-Diaminopyrimidine nucleoside triphosphate => 2,5-Diamino-6-(5'-triphosphoryl-3',4'-trihydroxy-2'-oxopentyl)-amino-4-oxopyrimidine. Reaction R05048 (folE), as in step 3 of reaction sequence 1.
Step 4: 2,5-Diamino-6-(5'-triphosphoryl-3',4'-trihydroxy-2'-oxopentyl)-amino-4-oxopyrimidine => 7,8-Dihydroneopterin 3'-triphosphate. Reaction R04639 (folE), as in step 4 of reaction sequence 1.
Step 5: 7,8-Dihydroneopterin 3'-triphosphate => 6-Carboxy-5,6,7,8-tetrahydropterin. 7,8-Dihydroneopterin 3'-triphosphate + H2O <=> 6-Carboxy-5,6,7,8-tetrahydropterin + Acetaldehyde + Triphosphate (R09959, EC 4.1.2.50). Catalysed by 6-pyruvoyltetrahydropterin/6-carboxytetrahydropterin synthase: FRZ67_22785, FRZ67_22790.
Step 6: 6-Carboxy-5,6,7,8-tetrahydropterin => 7-Carboxy-7-carbaguanine. 6-Carboxy-5,6,7,8-tetrahydropterin <=> 7-Carboxy-7-carbaguanine + Ammonia (R10002, EC 4.3.99.3). Catalysed by 7-carboxy-7-deazaguanine synthase: FRZ67_06555.
Step 7: 7-Carboxy-7-carbaguanine => 7-Cyano-7-carbaguanine. Reaction R09978. No gene is listed for this step.
Step 8: 7-Cyano-7-carbaguanine => 7-Aminomethyl-7-carbaguanine. Reaction R07605. No gene is listed for this step.

## Reaction sequence 3 (genes listed for only part of it)
Step 1: GTP => (8S)-3',8-Cyclo-7,8-dihydroguanosine 5'-triphosphate. GTP + S-Adenosyl-L-methionine + Reduced acceptor <=> (8S)-3',8-Cyclo-7,8-dihydroguanosine 5'-triphosphate + 5'-Deoxyadenosine + L-Methionine + Acceptor (R09394, EC 4.1.99.22). Catalysed by GTP 3',8-cyclase: moaA (FRZ67_07635).
Step 2: (8S)-3',8-Cyclo-7,8-dihydroguanosine 5'-triphosphate => Precursor Z. (8S)-3',8-Cyclo-7,8-dihydroguanosine 5'-triphosphate + H2O <=> Precursor Z + Diphosphate (R11372, EC 4.6.1.17). Catalysed by cyclic pyranopterin monophosphate synthase: moaC (FRZ67_22750).
Step 3: Precursor Z => Molybdopterin. Precursor Z + 2 Thiocarboxy-[sulfur-carrier protein] <=> Molybdopterin + 2 Sulfur-carrier protein (R09395, EC 2.8.1.12). Catalysed by molybdopterin synthase catalytic subunit: FRZ67_17990.
Step 4: Molybdopterin => Adenylated molybdopterin. Reaction R09726. No gene is listed for this step.
Step 5: Adenylated molybdopterin => Molybdoenzyme molybdenum cofactor. Adenylated molybdopterin + Molybdate <=> Molybdoenzyme molybdenum cofactor + AMP + H2O (R09735, EC 2.10.1.1). Catalysed by molybdopterin molybdotransferase: FRZ67_22745.

## Further reactions
  GTP => 2,5-Diamino-6-(5-phospho-D-ribosylamino)pyrimidin-4(3H)-one. GTP + 4 H2O <=> Formate + 2,5-Diamino-6-(5-phospho-D-ribosylamino)pyrimidin-4(3H)-one + 2 Orthophosphate (R00425, EC 3.5.4.25). Catalysed by 3,4-dihydroxy 2-butanone 4-phosphate synthase / GTP cyclohydrolase II: FRZ67_08985.
  7,8-Dihydroneopterin 3'-triphosphate => 6-Pyruvoyltetrahydropterin. 7,8-Dihydroneopterin 3'-triphosphate <=> 6-Pyruvoyltetrahydropterin + Triphosphate (R04286, EC 4.2.3.12). Catalysed by 6-pyruvoyltetrahydropterin/6-carboxytetrahydropterin synthase: FRZ67_22785, FRZ67_22790.
  7,8-Dihydroneopterin => 7,8-Dihydroxanthopterin. 7,8-Dihydroneopterin + Oxygen <=> 7,8-Dihydroxanthopterin + Formate + Glycolaldehyde (R11037, EC 1.13.11.81). Catalysed by 7,8-dihydroneopterin aldolase/epimerase/oxygenase: FRZ67_06320.
  7,8-Dihydroneopterin <=> 7,8-Dihydromonapterin (R11073, EC 5.1.99.8). Catalysed by 7,8-dihydroneopterin aldolase/epimerase/oxygenase: FRZ67_06320.
  4-(beta-D-Ribofuranosyl)aniline 5'-phosphate + 6-Hydroxymethyl-7,8-dihydropterin diphosphate => N-[(7,8-Dihydropterin-6-yl)methyl]-4-(beta-D-ribofuranosyl)aniline 5'-phosphate. 6-Hydroxymethyl-7,8-dihydropterin diphosphate + 4-(beta-D-Ribofuranosyl)aniline 5'-phosphate <=> N-[(7,8-Dihydropterin-6-yl)methyl]-4-(beta-D-ribofuranosyl)aniline 5'-phosphate + Diphosphate (R10339, EC 2.5.1.105). Catalysed by 7,8-dihydropterin-6-yl-methyl-4-(beta-D-ribofuranosyl)aminobenzene 5'-phosphate synthase: FRZ67_11180.
  Dihydrofolate <=> Folate. Dihydrofolate + NAD+ <=> Folate + NADH + H+ (R02235, EC 1.5.1.3). Catalysed by dihydrofolate reductase: FRZ67_08440.
  Folate => Tetrahydrofolate. Tetrahydrofolate + 2 NAD+ <=> Folate + 2 NADH + 2 H+ (R00937, EC 1.5.1.3). Catalysed by dihydrofolate reductase: FRZ67_08440.
  Tetrahydrofolate <=> THF-L-glutamate. ATP + Tetrahydrofolate + L-Glutamate <=> ADP + Orthophosphate + THF-L-glutamate (R00942, EC 6.3.2.17). Catalysed by dihydrofolate synthase / folylpolyglutamate synthase: FRZ67_03335.
  Folate => Tetrahydrofolate. Tetrahydrofolate + 2 NADP+ <=> Folate + 2 NADPH + 2 H+ (R00940, EC 1.5.1.3). Catalysed by dihydrofolate reductase: FRZ67_08440.
  Dihydrofolate <=> Folate. Dihydrofolate + NADP+ <=> Folate + NADPH + H+ (R02236, EC 1.5.1.3). Catalysed by dihydrofolate reductase: FRZ67_08440.
  4a-Hydroxytetrahydrobiopterin => Dihydrobiopterin. 4a-Hydroxytetrahydrobiopterin <=> Dihydrobiopterin + H2O (R04734, EC 4.2.1.96). Catalysed by 4a-hydroxytetrahydrobiopterin dehydratase: FRZ67_12290.
  7,8-Dihydrobiopterin => Tetrahydrobiopterin. Tetrahydrobiopterin + NADP+ <=> 7,8-Dihydrobiopterin + NADPH + H+ (R11765, EC 1.5.1.3). Catalysed by dihydrofolate reductase: FRZ67_08440.
  Molybdoenzyme molybdenum cofactor => Guanylyl molybdenum cofactor. Molybdoenzyme molybdenum cofactor + GTP <=> Guanylyl molybdenum cofactor + Diphosphate (R11581, EC 2.7.7.77). Catalysed by molybdenum cofactor guanylyltransferase: FRZ67_22755.
  Molybdoenzyme molybdenum cofactor => Cytidylyl molybdenum cofactor. Molybdoenzyme molybdenum cofactor + CTP <=> Cytidylyl molybdenum cofactor + Diphosphate (R11582, EC 2.7.7.76). Catalysed by molybdenum cofactor cytidylyltransferase: FRZ67_18000.
  Chorismate => 4-Amino-4-deoxychorismate. Chorismate + L-Glutamine <=> 4-Amino-4-deoxychorismate + L-Glutamate (R01716, EC 2.6.1.85). Catalysed by para-aminobenzoate synthetase component I: FRZ67_15290.
  THF-polyglutamate <=> THF-polyglutamate. ATP + THF-polyglutamate(n) + L-Glutamate <=> ADP + Orthophosphate + THF-polyglutamate(n+1) (R04241, EC 6.3.2.17). Catalysed by dihydrofolate synthase / folylpolyglutamate synthase: FRZ67_03335.

The pathway described above: Folate biosynthesis - Panacibacter ginsenosidivorans
KEGG pathway pgin00790
Class: Metabolism > Metabolism of cofactors and vitamins

## Modules complete in this genome
  Tetrahydrofolate biosynthesis, GTP => THF (M00126)
